Nucleocytoplasmic transport - Necator americanus (New World hookworm)
KEGG pathway nai03013
Organism: Necator americanus (New World hookworm) (Eukaryotes > Animals > other Ecdysozoa > Nematodes)
Genes are placed on KEGG's reference pathway by orthology. The organism may not use every step.
Class: Genetic Information Processing > Translation

## Genes
NECAME_11844: helicase protein [K18655; EC 5.6.2.7]
NECAME_00991: putative nucleoporin GLE2 [K14298]
NECAME_00901: hypothetical protein [K14297]
NECAME_15714: hypothetical protein [K14317]
NECAME_08935: hypothetical protein [K14319]
NECAME_13099: ubiquitin--protein ligase [K10577]
NECAME_03820: ubiquitin family protein [K12160]
NECAME_08289: hypothetical protein [K14304]
NECAME_14125: WD domain, G-beta repeat protein [K14004]
NECAME_15222: hypothetical protein [K14301]
NECAME_15577: WD domain, G-beta repeat protein [K14299]
NECAME_16688: Nsp1-like region [K14306]
NECAME_16528: hypothetical protein [K14308]
NECAME_17598: hypothetical protein [K14310]
NECAME_07503: hypothetical protein [K14312]
NECAME_07506: hypothetical protein [K14312]
NECAME_09712: hypothetical protein [K14309]
NECAME_09011: hypothetical protein [K14313]
NECAME_15581: nucleoporin protein Ndc1-Nup [K14315]
NECAME_13989: hypothetical protein [K14314]
NECAME_11619: hypothetical protein [K20724]
NECAME_08960: hypothetical protein [K09291]
NECAME_14531: Zn-finger in Ran binding protein [K14296]
NECAME_14200: Armadillo/beta-catenin-like repeat protein [K15043]
NECAME_03700: Armadillo/beta-catenin-like repeat protein [K23583]
NECAME_19687: HEAT repeat protein [K14293]
NECAME_06796: HEAT repeat protein [K18752]
NECAME_15410: hypothetical protein [K15436]
NECAME_01939: HEAT repeat protein [K20222]
NECAME_09665: hypothetical protein [K20223]
NECAME_10631: hypothetical protein [K13151]
NECAME_00345: Importin-beta protein [K14290]
NECAME_15394: hypothetical protein [K14288]
NECAME_12016: hypothetical protein [K25203]
NECAME_10134: hypothetical protein [K18460]
NECAME_03527: Ras family protein [K07936]
NECAME_04258: translation elongation factor EF-1, subunit alpha [K03231]
NECAME_12519: translation elongation factor EF-1, subunit alpha [K03231]
NECAME_04029: hypothetical protein [K14291]
NECAME_05430: NMD3 family protein [K07562]
NECAME_00814: mago nashi protein [K12877]
NECAME_00786: CASC3/Barentsz eIF4AIII binding protein [K14323]
NECAME_08236: eukaryotic initiation factor 4A-III [K13025; EC 5.6.2.7]
NECAME_11629: helicase protein [K13025; EC 5.6.2.7]
NECAME_01311: SAP domain protein [K12875]
NECAME_04033: Sin3 associated polypeptide p18 [K14324]
NECAME_17422: RNA-binding protein with serine-rich domain 1 family protein [K14325]
NECAME_09094: hypothetical protein [K12881]
NECAME_12528: hypothetical protein [K12881]
NECAME_12221: MIF4G domain protein [K14327]
NECAME_10802: hypothetical protein [K14328]
NECAME_06721: hypothetical protein [K14284]
NECAME_00301: nuclear transport factor 2 domain protein [K14285]
NECAME_07406: spliceosome RNA helicase BAT1 [K12812; EC 5.6.2.7]
NECAME_08561: PWI domain protein [K13171]
NECAME_11196: mago binding protein [K14294]
NECAME_08287: WD domain, G-beta repeat protein [K12878]
NECAME_12713: hypothetical protein [K13174]
NECAME_04887: WD domain, G-beta repeat protein [K13175]
NECAME_12393: Tho complex subunit 7 [K13176]
NECAME_15946: WD domain, G-beta repeat protein [K12880]
